Organism: Ceratophyllum demersum
Source: MapMan bin assignment (PLAZA 5.0)

Genes assigned to this bin (1):
- CDE02G1138

MapMan bin: RNA processing > RNA modification > tRNA methylation > tRNA guanosine-methyltransferase (TRM5)
Identifier: 16.5.7.10
Parent bin: RNA processing > RNA modification > tRNA methylation
